RNA processing > pre-mRNA splicing > spliceosome-associated non-snRNP MOS4-associated complex (MAC) > associated components > component SYF1/MAC9
Carpinus fangiana, MapMan bin assignment (PLAZA 5.0)

Identifier: 16.2.5.2.5
Parent bin: RNA processing > pre-mRNA splicing > spliceosome-associated non-snRNP MOS4-associated complex (MAC) > associated components

Genes assigned to this bin (2):
- Cfa000363
- Cfa023613
